L-homocysteine biosynthesis in Paenibacillus dendrobii

Class: Amino-acid biosynthesis. Proteins placed by automatic annotation (unreviewed entries).

Sub-pathway: L-homocysteine from S-adenosyl-L-homocysteine
Step 1 of 1: adenosylhomocysteinase (EC 3.13.2.1). Genes: ahcY (GRF59_16590, A0A7X3IM80)
  S-adenosyl-L-homocysteine + H2O = L-homocysteine + adenosine [RHEA:21708]
